Coenzyme metabolism > NAD/NADP biosynthesis > de-novo pathway
Setaria italica, MapMan bin assignment (PLAZA 5.0)

Identifier: 7.9.1
Parent bin: Coenzyme metabolism > NAD/NADP biosynthesis
Child terms with annotated genes: Coenzyme metabolism > NAD/NADP biosynthesis > de-novo pathway > aspartate oxidase (1); Coenzyme metabolism > NAD/NADP biosynthesis > de-novo pathway > quinolinate synthase (1); Coenzyme metabolism > NAD/NADP biosynthesis > de-novo pathway > quinolinate phosphoribosyl transferase (1)

Coenzyme metabolism > NAD/NADP biosynthesis > de-novo pathway > aspartate oxidase (1):
- Seita.1G095500

Coenzyme metabolism > NAD/NADP biosynthesis > de-novo pathway > quinolinate synthase (1):
Seita.3G311400

Coenzyme metabolism > NAD/NADP biosynthesis > de-novo pathway > quinolinate phosphoribosyl transferase (1):
- Seita.2G301800
